MapMan bin: Lipid metabolism > glycerolipid biosynthesis > phosphatidylethanolamine > extramitochondrial phosphatidylserine decarboxylation pathway > phosphatidylserine decarboxylase
Species: Triticum turgidum
Database: MapMan bin assignment (PLAZA 5.0)
Identifier: 5.2.4.2.1
Parent bin: Lipid metabolism > glycerolipid biosynthesis > phosphatidylethanolamine > extramitochondrial phosphatidylserine decarboxylation pathway

Genes assigned to this bin (1):
- PSD2
